# DNA damage response > homologous recombination repair (HR) > single-strand annealing (SSA) pathway > protein factor (XRCC2)

Organism: Cardamine hirsuta
Source: MapMan bin assignment (PLAZA 5.0)

Genes assigned to this bin (1):
- CARHR278490

Identifier: 14.3.8.3
Parent bin: DNA damage response > homologous recombination repair (HR) > single-strand annealing (SSA) pathway
